A KEGG organism pathway
Organism: Mycobacterium lacus (Prokaryotes > Bacteria > Actinomycetota > Mycobacterium)
Projected from a reference pathway through KEGG orthologs, so not all of it need apply to this organism.
Only part of this genome's gene assignments is listed here.

Reaction sequence 1
(1) D-Fructose 6-phosphate => D-Glucosamine 6-phosphate. L-Glutamine + D-Fructose 6-phosphate <=> L-Glutamate + D-Glucosamine 6-phosphate (R00768, EC 2.6.1.16). Catalysed by glutamine---fructose-6-phosphate transaminase (isomerizing): glmS (MLAC_33770).
(2) D-Glucosamine 6-phosphate <=> alpha-D-Glucosamine 1-phosphate. alpha-D-Glucosamine 1-phosphate <=> D-Glucosamine 6-phosphate (R02060, EC 5.4.2.10). Catalysed by phosphoglucosamine mutase: glmM (MLAC_33820).
(3) alpha-D-Glucosamine 1-phosphate => N-Acetyl-alpha-D-glucosamine 1-phosphate. Acetyl-CoA + alpha-D-Glucosamine 1-phosphate <=> CoA + N-Acetyl-alpha-D-glucosamine 1-phosphate (R05332, EC 2.3.1.157). Catalysed by bifunctional UDP-N-acetylglucosamine pyrophosphorylase / glucosamine-1-phosphate N-acetyltransferase: glmU (MLAC_31350).
(4) N-Acetyl-alpha-D-glucosamine 1-phosphate => UDP-N-acetyl-alpha-D-glucosamine. UTP + N-Acetyl-alpha-D-glucosamine 1-phosphate <=> Diphosphate + UDP-N-acetyl-alpha-D-glucosamine (R00416, EC 2.7.7.23). Catalysed by bifunctional UDP-N-acetylglucosamine pyrophosphorylase / glucosamine-1-phosphate N-acetyltransferase: glmU.
(5) UDP-N-acetyl-alpha-D-glucosamine => UDP-N-acetyl-3-(1-carboxyvinyl)-D-glucosamine. Phosphoenolpyruvate + UDP-N-acetyl-alpha-D-glucosamine <=> UDP-N-acetyl-3-(1-carboxyvinyl)-D-glucosamine + Orthophosphate (R00660, EC 2.5.1.7). Catalysed by UDP-N-acetylglucosamine 1-carboxyvinyltransferase: murA (MLAC_09830).
(6) UDP-N-acetyl-3-(1-carboxyvinyl)-D-glucosamine => UDP-N-acetylmuramate. UDP-N-acetylmuramate + NAD+ <=> UDP-N-acetyl-3-(1-carboxyvinyl)-D-glucosamine + NADH + H+ (R03191, EC 1.3.1.98). Catalysed by UDP-N-acetylmuramate dehydrogenase: murB (MLAC_36760). Alternatively: UDP-N-acetylmuramate + NADP+ <=> UDP-N-acetyl-3-(1-carboxyvinyl)-D-glucosamine + NADPH + H+ (R03192, EC 1.3.1.98). Catalysed by UDP-N-acetylmuramate dehydrogenase: murB.

Reaction sequence 2
(1) alpha-D-Glucose => alpha-D-Glucose 6-phosphate. ATP + alpha-D-Glucose <=> ADP + alpha-D-Glucose 6-phosphate (R01786, EC 2.7.1.2). Catalysed by glucokinase: MLAC_35240. Alternatively: Polyphosphate + alpha-D-Glucose <=> Polyphosphate + alpha-D-Glucose 6-phosphate (R02189, EC 2.7.1.63). Catalysed by polyphosphate glucokinase: ppgK (MLAC_26320).
(2) alpha-D-Glucose 6-phosphate <=> D-Glucose 1-phosphate. D-Glucose 1-phosphate <=> alpha-D-Glucose 6-phosphate (R00959, EC 5.4.2.2). Catalysed by phosphoglucomutase: pgmA (MLAC_30220).
(3) D-Glucose 1-phosphate <=> UDP-glucose. UTP + D-Glucose 1-phosphate <=> Diphosphate + UDP-glucose (R00289, EC 2.7.7.9). Catalysed by UTP--glucose-1-phosphate uridylyltransferase: galU (MLAC_31710).

Reaction sequence 3
(1) D-Fructose 6-phosphate <=> D-Mannose 6-phosphate. D-Mannose 6-phosphate <=> D-Fructose 6-phosphate (R00772, EC 5.3.1.8). Catalysed by mannose-6-phosphate isomerase: manA (MLAC_04570).
(2) D-Mannose 6-phosphate <=> D-Mannose 1-phosphate (R01818, EC 5.4.2.8). Catalysed by phosphomannomutase: manB (MLAC_04550), pmmB (MLAC_32760).
(3) D-Mannose 1-phosphate <=> GDP-mannose. GTP + D-Mannose 1-phosphate <=> Diphosphate + GDP-mannose (R00885, EC 2.7.7.13). Catalysed by mannose-1-phosphate guanylyltransferase: rmlA2 (MLAC_04460).

Reaction sequence 4
(1) alpha-D-Galactose => alpha-D-Galactose 1-phosphate. ATP + alpha-D-Galactose <=> ADP + alpha-D-Galactose 1-phosphate (R01092, EC 2.7.1.6). Catalysed by galactokinase: galK (MLAC_35740).
(2) alpha-D-Galactose 1-phosphate <=> UDP-alpha-D-galactose. UDP-glucose + alpha-D-Galactose 1-phosphate <=> D-Glucose 1-phosphate + UDP-alpha-D-galactose (R00955, EC 2.7.7.12). Catalysed by UDPglucose--hexose-1-phosphate uridylyltransferase: galT (MLAC_35750).

Reaction sequence 5
(1) UDP-glucose <=> UDP-alpha-D-galactose (R00291, EC 5.1.3.2). Catalysed by UDP-glucose 4-epimerase: rmlB2 (MLAC_00650), MLAC_36530, galE1 (MLAC_46620).
(2) UDP-alpha-D-galactose <=> UDP-alpha-D-galactofuranose (R00505, EC 5.4.99.9). Catalysed by UDP-galactopyranose mutase: glf (MLAC_44170).

Further reactions
  UDP-glucose => UDP-glucuronate. UDP-glucose + H2O + 2 NAD+ <=> UDP-glucuronate + 2 NADH + 2 H+ (R00286, EC 1.1.1.22). Catalysed by UDPglucose 6-dehydrogenase: udgA (MLAC_38590).
  N-Acetyl-D-glucosamine 6-phosphate => D-Glucosamine 6-phosphate. N-Acetyl-D-glucosamine 6-phosphate + H2O <=> D-Glucosamine 6-phosphate + Acetate (R02059, EC 3.5.1.25). Catalysed by N-acetylglucosamine-6-phosphate deacetylase: nagA (MLAC_33020).
  Chitobiose => N-Acetyl-D-glucosamine. Chitobiose + H2O <=> 2 N-Acetyl-D-glucosamine (R00022, EC 3.2.1.52). Catalysed by beta-N-acetylhexosaminidase: MLAC_39490.
  alpha-D-Glucose 6-phosphate <=> beta-D-Fructose 6-phosphate (R02740, EC 5.3.1.9). Catalysed by glucose-6-phosphate isomerase: pgi (MLAC_32120).
  alpha-D-Glucose 6-phosphate <=> D-Fructose 6-phosphate (R13199, EC 5.3.1.9). Catalysed by glucose-6-phosphate isomerase: pgi.
  D-Glucose 1-phosphate <=> ADP-glucose. ATP + D-Glucose 1-phosphate <=> Diphosphate + ADP-glucose (R00948, EC 2.7.7.27). Catalysed by glucose-1-phosphate adenylyltransferase: glgC (MLAC_08420).
  D-Glucose 1-phosphate => dTDP-glucose. dTTP + D-Glucose 1-phosphate <=> Diphosphate + dTDP-glucose (R02328, EC 2.7.7.24). Catalysed by glucose-1-phosphate thymidylyltransferase: rmlA (MLAC_38520).
  UDP-L-arabinose <=> UDP-L-arabinofuranose (R09009, EC 5.4.99.9). Catalysed by UDP-galactopyranose mutase: glf.

This pathway is Amino sugar and nucleotide sugar metabolism - Mycobacterium lacus.
KEGG pathway mlj00520
Class: Metabolism > Glycan biosynthesis and metabolism

Modules complete in this genome
  UDP-Glc biosynthesis, Glc => UDP-Glc (M00549)
  UDP-Gal biosynthesis, Gal => UDP-Gal (M00554)
  UDP-GlcNAc biosynthesis, prokaryotes, Fru-6P => UDP-GlcNAc (M00909)
  UDP-MurNAc biosynthesis, Fru-6P => UDP-MurNAc (M00995)
  UDP-Galf biosynthesis, UDP-Glc => UDP-Galf (M01004)
  GDP-Man biosynthesis, Fru-6P => GDP-Man (M01000)
